Organism: Mus musculus (translated from human by orthology)
Modification: phosphorylation
Evidence: text mining, prediction, high-throughput screens or automatic expansion of pathway diagrams; not curated as such by hand; the effect may be indirect

Proteins and sites reported downstream:
1. Grin2b: Ser1303 [REACH; PMID 30916039]; Tyr1472 [REACH; PMID 30916039]

Upstream protein: Rora
Protein name: Nuclear receptor ROR-alpha